Organism: Citrus clementina
Source: MapMan bin assignment (PLAZA 5.0)

VAMP7-group component (9):
LOC18050411 LOC18031929 LOC18034733 LOC18032621 LOC18047805 LOC18054478 Ciclev10017386m.g LOC18055825 LOC18051892

YKT6-group component (1):
LOC18054246

SEC22-group component (2):
LOC18031892, LOC18036739

MapMan bin: Vesicle trafficking > post-Golgi trafficking > target membrane fusion > membrane fusion complexes > R-type SNARE longin components
Identifier: 22.3.5.1.5
Parent bin: Vesicle trafficking > post-Golgi trafficking > target membrane fusion > membrane fusion complexes
Child terms with annotated genes: Vesicle trafficking > post-Golgi trafficking > target membrane fusion > membrane fusion complexes > R-type SNARE longin components > VAMP7-group component (9); Vesicle trafficking > post-Golgi trafficking > target membrane fusion > membrane fusion complexes > R-type SNARE longin components > YKT6-group component (1); Vesicle trafficking > post-Golgi trafficking > target membrane fusion > membrane fusion complexes > R-type SNARE longin components > SEC22-group component (2)
